EMBL GEMs Actinomyces nasicola DSM 19116: Fatty Acid Metabolism
Organism: Actinomyces nasicola DSM 19116
4 reactions and 2 genes.
The model file names no subsystems; reactions are grouped by the subsystem or pathway that their identifiers have in BiGG, VMH, KEGG or MetaCyc, so a group may be only a fragment of its pathway.

reaction | equation | compartment | EC | gene rule | PMID
DESAT16: Palmitoyl CoA desaturase  n C160CoA   n C161CoA | H+ + NADPH + O2 + Palmitoyl-CoA (n-C16:0CoA) => 2 H2O + Hexadecenoyl-CoA (n-C16:1CoA) + NADP+ | cytosol | 1.14.19.1 | WP_083602903.1 | -
FAO11 | ATP + 8 CoA + 6 FAD + 7 H2O + Hexadecenoate (n-C16:1) + 7 NAD+ => 8 Acetyl-CoA + AMP + 6 FADH2 + 7 H+ + 7 NADH + Diphosphate | cytosol | - | - | -
FAS140: Fatty acid synthase  n C140 | Dodecanoate (n-C12:0) + 3 H+ + Malonyl-CoA + 2 NADPH => CO2 + CoA + H2O + 2 NADP+ + Tetradecanoate (n-C14:0) | cytosol | 2.3.1.85 | WP_073717536.1 | -
FAS200 | 3 H+ + Malonyl-CoA + 2 NADPH + Octadecanoate (n-C18:0) => CO2 + CoA + H2O + 2 NADP+ + Arachidic acid | cytosol | - | - | -